Lipoprotein biosynthesis (signal peptide cleavage) in Catellatospora chokoriensis

Class: Protein modification. Proteins placed by automatic annotation (unreviewed entries).

Other members. Genes: lspA (Cch02nite_03240, A0A8J3JXE8), lspA (Cch02nite_64520, A0A8J3K4Y2)
